A KEGG organism pathway
Organism: Rhizobium phaseoli (Prokaryotes > Bacteria > Alphaproteobacteria > Rhizobium)
Genes are placed on KEGG's reference pathway by orthology. The organism may not use every step.

Reaction sequence 1:
1) L-Serine => O-Acetyl-L-serine. L-Serine + Acetyl-CoA <=> O-Acetyl-L-serine + CoA (R00586, EC 2.3.1.30). Catalysed by serine O-acetyltransferase: cysE-2 (AMC79_CH03813), cysE-1 (AMC79_CH02076).
2) O-Acetyl-L-serine + Hydrogen sulfide => L-Cysteine. O-Acetyl-L-serine + Hydrogen sulfide <=> L-Cysteine + Acetate (R00897, EC 2.5.1.47). Catalysed by cysteine synthase: cysK (AMC79_CH00366), cysB (AMC79_CH01906).

Further reactions:
* Sulfate <=> Adenylyl sulfate. ATP + Sulfate <=> Diphosphate + Adenylyl sulfate (R00529, EC 2.7.7.4). Catalysed by sulfate adenylyltransferase subunit 1: cysN (AMC79_CH01171); sulfate adenylyltransferase subunit 2: cysD (AMC79_CH01172).
* 3'-Phosphoadenylyl sulfate => Sulfite. Thioredoxin + 3'-Phosphoadenylyl sulfate <=> Thioredoxin disulfide + Sulfite + Adenosine 3',5'-bisphosphate (R02021, EC 1.8.4.8). Catalysed by phosphoadenosine phosphosulfate reductase: cysH (AMC79_CH01173).
* Sulfite <=> Hydrogen sulfide. Hydrogen sulfide + 3 NADP+ + 3 H2O <=> Sulfite + 3 NADPH + 3 H+ (R00858, EC 1.8.1.2). Catalysed by sulfite reductase (NADPH) hemoprotein beta-component: AMC79_CH02151.
* 3-(Methylthio)propanoyl-CoA => 3-(Methylthio)acryloyl-CoA. 3-(Methylthio)propanoyl-CoA + Acceptor <=> 3-(Methylthio)acryloyl-CoA + Reduced acceptor (R11130, EC 1.3.99.41). Catalysed by 3-(methylsulfanyl)propanoyl-CoA dehydrogenase: AMC79_CH00933, AMC79_CH00593.
* 3'-Phosphoadenylyl sulfate => Adenylyl sulfate. 3'-Phosphoadenylyl sulfate + H2O <=> Adenylyl sulfate + Orthophosphate (R00508, EC 3.1.3.7). Catalysed by 3'(2'), 5'-bisphosphate nucleotidase: cysQ (AMC79_CH03489).
* O-Succinyl-L-homoserine + Hydrogen sulfide => Succinate + L-Homocysteine. O-Succinyl-L-homoserine + Hydrogen sulfide <=> L-Homocysteine + Succinate (R01288, EC 2.5.1.-). Catalysed by O-succinylhomoserine sulfhydrylase: metZ (AMC79_CH00560).
* Thiosulfate => Sulfite. Thiosulfate + Cyanide ion <=> Sulfite + Thiocyanate (R01931, EC 2.8.1.1). Catalysed by thiosulfate/3-mercaptopyruvate sulfurtransferase: sseA (AMC79_CH01904).
* L-Homoserine => O-Succinyl-L-homoserine. Succinyl-CoA + L-Homoserine <=> CoA + O-Succinyl-L-homoserine (R01777, EC 2.3.1.46). Catalysed by homoserine O-succinyltransferase/O-acetyltransferase: metA (AMC79_CH04254).
* Alkanesulfonate => Sulfite. Alkanesulfonate + Reduced FMN + Oxygen <=> Aldehyde + FMN + Sulfite + H2O (R07210, EC 1.14.14.5). Catalysed by FMN reductase: msuE-1 (AMC79_PA00012), msuE-2 (AMC79_PA00056), msuE-3 (AMC79_PC00131); alkanesulfonate monooxygenase: ssuD (AMC79_PB00138).
* Dimethyl sulfone => Methanesulfonic acid. Dimethyl sulfone + 2 Reduced FMN + 2 Oxygen <=> Methanesulfonic acid + Formaldehyde + 2 FMN + 2 H2O (R10203, EC 1.14.14.35). Catalysed by dimethylsulfone monooxygenase: AMC79_PA00057.
* Methanesulfonic acid => Sulfite. Methanesulfonic acid + Reduced FMN + Oxygen <=> FMN + Sulfite + H2O + Formaldehyde (R10206, EC 1.14.14.34, 1.14.14.5). Catalysed by FMN reductase: msuE-1, msuE-2, msuE-3; alkanesulfonate monooxygenase: ssuD.

Other genes on the map:
* cysP (AMC79_PB00208): sulfate uptake ABC transporter substrate-binding protein CysP [K23163]
* cysT (AMC79_PB00207): sulfate ABC transporter permease protein CysT [K02046]
* cysW (AMC79_PB00206): sulfate ABC transporter permease protein CysW [K02047]
* cysA (AMC79_PB00205): sulfate ABC transporter ATP-binding protein CysA [K02045; EC 7.3.2.3]
* tauA (AMC79_PA00021): taurine ABC transporter substrate-binding protein TauA [K15551]
* tauC (AMC79_PA00019): taurine ABC transporter permease protein TauC [K15552]
* tauB (AMC79_PA00020): taurine ABC transporter ATP-binding protein TauB [K10831; EC 7.6.2.7]
* AMC79_PD00539: nitrate/sulfonate ABC transporter substrate-binding protein [K15553]
* AMC79_PA00140: nitrate/sulfonate ABC transporter substrate-binding protein [K15553]
* AMC79_PA00142: nitrate/sulfonate/bicarbonate ABC transporter permease protein [K15554]
* AMC79_PD00541: nitrate/sulfonate ABC transporter permease protein [K15554]
* AMC79_PA00141: nitrate/sulfonate/bicarbonate ABC transporter ATP-binding protein [K15555; EC 7.6.2.14]
* AMC79_PD00540: nitrate/sulfonate ABC transporter ATP-binding protein [K15555; EC 7.6.2.14]

This pathway is Sulfur metabolism - Rhizobium phaseoli.
KEGG pathway rpha00920
Class: Metabolism > Energy metabolism

Sulfur is an essential element for life and the metabolism of organic sulfur compounds plays an important role in the global sulfur cycle. Sulfur occurs in various oxidation states ranging from +6 in sulfate to -2 in sulfide (H2S). Sulfate reduction can occur in both an energy consuming assimilatory pathway and an energy producing dissimilatory pathway. The assimilatory pathway, which is found in a wide range of organisms, produces reduced sulfur compounds for the biosynthesis of S-containing amino acids and does not lead to direct excretion of sulfide. In the dissimilatory pathway, which is restricted to obligatory anaerobic bacterial and archaeal lineages, sulfate (or sulfur) is the terminal electron acceptor of the respiratory chain producing large quantities of inorganic sulfide. Both pathways start from the activation of sulfate by reaction with ATP to form adenylyl sulfate (APS). In the assimilatory pathway APS is converted to 3'-phosphoadenylyl sulfate (PAPS) and then reduced to sulfite, and sulfite is further reduced to sulfide by the assimilatory sulfite reductase. In the dissimilatory pathway APS is directly reduced to sulfite, and sulfite is further reduced to sulfide by the dissimilatory sulfite reductase. The capacity for oxidation of sulfur is quite widespread among bacteria and archaea, comprising phototrophs and chemolithoautotrophs. The SOX (sulfur-oxidation) system is a well-known sulfur oxidation pathway and is found in both photosynthetic and non-photosynthetic sulfur-oxidizing bacteria. Green sulfur bacteria and purple sulfur bacteria carry out anoxygenic photosynthesis with reduced sulfur compounds such as sulfide and elemental sulfur, as well as thiosulfate (in some species with the SOX system), as the electron donor for photoautotrophic growth. In some chemolithoautotrophic sulfur oxidizers (such as Thiobacillus denitrificans), it has been suggested that dissimilatory sulfur reduction enzymes operate in the reverse direction, forming a sulfur oxidation pathway from sulfite to APS and then to sulfate.

Modules complete in this genome:
* Cysteine biosynthesis, serine => cysteine (M00021)
